2764712.3 (emmamglass/ProbioticsAndWomensHealth): Exchange and demand reactions
Organism: Lentihominibacter faecis
49 reactions.

Boundary reactions, extracellular, both ways: L-Methionine; Fe2+; Trithionate; Phosphate; Mg; Folate; L-Tyrosine; Pyridoxol; Thyminose; Nitrate; Co2+; L-Proline; Deoxyuridine; L-Tryptophan; Sulfate; PAN; Inosine; K+; Thiamin; Nicotinamide; BIOT; Na+; Ca2+; L-Valine; L-Leucine; Cl-; Riboflavin; Nitrite; Mn2+; L-Phenylalanine; H+; H2O; Menaquinol 8; D-glucose-6-phosphate; L-Alanine; L-Arginine; L-Asparagine; L-Aspartate; L-Cysteine; L-Glutamine; L-Glutamate; Glycine; L-Histidine; L-Isoleucine; L-Lysine; L-Serine; L-Threonine; D-Glucose.
Boundary reactions, cytosol, leaves the system: Biomass.